Cell cycle organisation > DNA replication > maturation > ribonuclease H2 complex > subunit B
Schrenkiella parvula, MapMan bin assignment (PLAZA 5.0)

Identifier: 13.2.4.1.2
Parent bin: Cell cycle organisation > DNA replication > maturation > ribonuclease H2 complex

Genes assigned to this bin (1):
- Sp7g18670
